Organism: Enterococcus quebecensis. Proteins placed by automatic annotation (unreviewed entries).

Sub-pathway: (4-hydroxyphenyl)pyruvate from prephenate (NAD(+) route)
Step 1 of 1: prephenate dehydrogenase (EC 1.3.1.12). Genes: BCR23_11610 (A0A1E5GS28)
  prephenate + NAD(+) = 3-(4-hydroxyphenyl)pyruvate + CO2 + NADH [RHEA:13869]

Pathway: L-tyrosine biosynthesis (amino-acid biosynthesis) in Enterococcus quebecensis.
